GMP biosynthesis in Venturia effusa

Class: Purine metabolism. Proteins placed by automatic annotation (unreviewed entries).

Sub-pathway: GMP from XMP (L-Gln route)
Step 1 of 1: GMP synthase (glutamine-hydrolyzing) (EC 6.3.5.2). Genes: GUA1 (FKW77_002936, A0A517LC68)
  XMP + L-glutamine + ATP + H2O = GMP + L-glutamate + AMP + diphosphate + 2 H(+) [RHEA:11680]
